MapMan bin: Solute transport > carrier-mediated transport > APC superfamily > AAAP family > amino acid transporter (AAP)
Species: Selaginella moellendorffii
Database: MapMan bin assignment (PLAZA 5.0)
Identifier: 24.2.3.4.1
Parent bin: Solute transport > carrier-mediated transport > APC superfamily > AAAP family

Genes assigned to this bin (4):
- SMO118G0124
- SMO141G0049
- SMO141G0234
- SMO356G0535
